Organism: Vidua chalybeata. Proteins placed by automatic annotation (unreviewed entries).

Sub-pathway: S-adenosyl-L-methionine from L-methionine
Step 1 of 1: methionine adenosyltransferase (EC 2.5.1.6). Genes: Mat1a (VIDCHA_R03056, A0A851KPH6), Mat2a (VIDCHA_R11405, A0A851L298)
  L-methionine + ATP + H2O = S-adenosyl-L-methionine + phosphate + diphosphate [RHEA:21080]

Not placed at a step:
Other members. Genes: Mat2b (VIDCHA_R02015, A0A851KPQ9)

Pathway: S-adenosyl-L-methionine biosynthesis (amino-acid biosynthesis) in Vidua chalybeata.
